A KEGG organism pathway
Organism: Alteromonas ulvae (Prokaryotes > Bacteria > other Gammaproteobacteria > Alteromonas)
Projected from a reference pathway through KEGG orthologs, so not all of it need apply to this organism.
Only part of this genome's gene assignments is listed here.

Reaction sequence 1
1. D-Glucose 1-phosphate => dTDP-glucose. dTTP + D-Glucose 1-phosphate <=> Diphosphate + dTDP-glucose (R02328, EC 2.7.7.24). Catalysed by glucose-1-phosphate thymidylyltransferase: rfbA (ACOJR9_16550).
2. dTDP-glucose => dTDP-4-oxo-6-deoxy-D-glucose. dTDP-glucose <=> dTDP-4-oxo-6-deoxy-D-glucose + H2O (R06513, EC 4.2.1.46). Catalysed by dTDP-glucose 4,6-dehydratase: rfbB (ACOJR9_16535).
3. dTDP-4-oxo-6-deoxy-D-glucose <=> dTDP-4-dehydro-beta-L-rhamnose (R06514, EC 5.1.3.13). Catalysed by dTDP-4-dehydrorhamnose 3,5-epimerase: rfbC (ACOJR9_16545).
4. dTDP-4-dehydro-beta-L-rhamnose => dTDP-L-rhamnose. dTDP-L-rhamnose + NADP+ <=> dTDP-4-dehydro-beta-L-rhamnose + NADPH + H+ (R02777, EC 1.1.1.133). Catalysed by dTDP-4-dehydrorhamnose reductase: rfbD (ACOJR9_16540).

Further reactions
  D-Glucose 1-phosphate <=> D-Glucose 6-phosphate (R08639, EC 5.4.2.2). Catalysed by phosphoglucomutase: pgm (ACOJR9_07520).
  1D-myo-Inositol 3-phosphate => myo-Inositol. 1D-myo-Inositol 3-phosphate + H2O <=> myo-Inositol + Orthophosphate (R01187, EC 3.1.3.25). Catalysed by myo-inositol-1(or 4)-monophosphatase: suhB (ACOJR9_13250).
  D-Glucose => D-Glucose 6-phosphate. ATP + D-Glucose <=> ADP + D-Glucose 6-phosphate (R00299, EC 2.7.1.2). Catalysed by glucokinase: ACOJR9_11650.

Name of this pathway: Streptomycin biosynthesis - Alteromonas ulvae
KEGG pathway auv00521
Class: Metabolism > Biosynthesis of other secondary metabolites

Modules complete in this genome
  dTDP-L-Rha biosynthesis, Glc-1P => dTDP-L-Rha (M00793)
